MapMan bin: Amino acid metabolism > degradation > lysine > piperideine-6-carboxylate dehydrogenase
Species: Cardamine hirsuta
Database: MapMan bin assignment (PLAZA 5.0)
Identifier: 4.2.4.2
Parent bin: Amino acid metabolism > degradation > lysine

Genes assigned to this bin (2):
- CARHR044440
- CARHR044450
